A KEGG organism pathway
Organism: Bombus vancouverensis nearcticus (Eukaryotes > Animals > Insects > Hymenoptera)
The steps and any description are KEGG's general ones. This genome's genes are matched to them by orthology.

Interactions and regulation (reference wiring, genes placed by orthology)
Key: -> activation, -| inhibition, => induced expression, =| repressed expression, --- binding, -+- dissociation, ..> indirect effect, -/- lost interaction, ... state change.
Rab5 --- Pi3K59F

Genes
Syx7 (117153470): syntaxin-7 [K08488]
117154282: actin, clone 205-like [K05692]
117154283: actin, clone 205-like [K05692]
117154284: actin, muscle [K05692]
117159407: actin-5C [K05692]
117165392: actin, clone 403-like [K05692]
shi (117164089): dynamin isoform X1 [K01528; EC 3.6.5.5]
Syx18 (117156590): syntaxin-18 [K08492]
Sec22 (117154267): vesicle-trafficking protein SEC22b-B [K08517]
Pi3K92E (117166710): phosphatidylinositol 4,5-bisphosphate 3-kinase catalytic subunit delta isoform [K00922; EC 2.7.1.153]
Pi3K21B (117156020): uncharacterized protein LOC117156020 isoform X1 [K02649]
Gapvd1 (117153993): GTPase-activating protein and VPS9 domain-containing protein 1 isoform X1 [K27566]
Rabex-5 (117166034): rab5 GDP/GTP exchange factor [K20131]
Rab5 (117163762): ras-related protein Rab-5C [K07888]
Pi3K59F (117166625): phosphatidylinositol 3-kinase catalytic subunit type 3 isoform X1 [K00914; EC 2.7.1.137]
Hrs (117155503): hepatocyte growth factor-regulated tyrosine kinase substrate isoform X1 [K12182]
117158755: V-type proton ATPase catalytic subunit [K02145; EC 7.1.2.2]
Vha55 (117164481): V-type proton ATPase subunit [K02147]
Vha44 (117161939): V-type proton ATPase subunit [K02148]

The pathway described above: Phagosome - Bombus vancouverensis nearcticus
KEGG pathway bvan04145
Class: Cellular Processes > Transport and catabolism

Phagocytosis is the process of taking in relatively large particles by a cell, and is a central mechanism in the tissue remodeling, inflammation, and defense against infectious agents. A phagosome is formed when the specific receptors on the phagocyte surface recognize ligands on the particle surface. After formation, nascent phagosomes progressively acquire digestive characteristics. This maturation of phagosomes involves regulated interaction with the other membrane organelles, including recycling endosomes, late endosomes and lysosomes. The fusion of phagosomes and lysosomes releases toxic products that kill most bacteria and degrade them into fragments. However, some bacteria have strategies to escape the bactericidal mechanisms associated with phagocytosis and survive within host phagocytes.
